# Coenzyme metabolism > pyridoxalphosphate biosynthesis > salvage biosynthetic pathway > pyridoxal kinase (SNO1/SOS4)

Organism: Panicum hallii
Source: MapMan bin assignment (PLAZA 5.0)

Genes assigned to this bin (1):
- Pahal.3G487900

Identifier: 7.7.2.1
Parent bin: Coenzyme metabolism > pyridoxalphosphate biosynthesis > salvage biosynthetic pathway
